RNA polymerase - Cellulomonas fimi
KEGG pathway cfi03020
Organism: Cellulomonas fimi (Prokaryotes > Bacteria > Actinomycetota > Cellulomonas)
The steps and any description are KEGG's general ones. This genome's genes are matched to them by orthology.
Class: Genetic Information Processing > Transcription

[Genes]
* Celf_0993: DNA-directed RNA polymerase, beta subunit [K03043; EC 2.7.7.6]
* Celf_0994: DNA-directed RNA polymerase, beta' subunit [K03046; EC 2.7.7.6]
* Celf_1029: DNA-directed RNA polymerase, alpha subunit [K03040; EC 2.7.7.6]
* Celf_1973: DNA-directed RNA polymerase, omega subunit [K03060; EC 2.7.7.6]
